# RNA biosynthesis > DNA-dependent RNA polymerase (Pol) complexes > Pol II catalytic components > subunit 2

Organism: Coffea canephora
Source: MapMan bin assignment (PLAZA 5.0)

Genes assigned to this bin (2):
- Cc02_g13320
- Cc05_g07140

Identifier: 15.1.2.2
Parent bin: RNA biosynthesis > DNA-dependent RNA polymerase (Pol) complexes > Pol II catalytic components
